One subsystem of EMBL GEMs Streptomyces leeuwenhoekii C34 DSM 42122 NRRL B 24963, a genome-scale metabolic model of Streptomyces leeuwenhoekii C34 DSM 42122 NRRL B 24963: 3 reactions and 3 genes.
The model file names no subsystems; reactions are grouped by the subsystem or pathway that their identifiers have in BiGG, VMH, KEGG or MetaCyc, so a group may be only a fragment of its pathway.

1. Adenylate kinase (Inorganic triphosphate), EC 2.7.4.3
   AMP + Inorganic triphosphate ⇌ ADP + Diphosphate  (cytosol)
   Genes: WP_029380984.1

2. CTP synthase  NH3, EC 6.3.4.2
   ATP + Ammonium + UTP → ADP + CTP + 2 H+ + Phosphate  (cytosol)
   Genes: WP_029384866.1

3. 5-Methylcytosine aminohydrolase, EC 3.5.4.1
   H+ + H2O + 5-Methylcytosine ⇌ Ammonium + Thymine  (cytosol)
   Genes: WP_078648267.1

Subsystem: Nucleotide Metabolism